Pyridoxal 5'-phosphate salvage pathway

Organism: Panicum hallii var. hallii ("HAL2")
Source: Plant Reactome R-PHH-1119534; GO: pyridoxal 5'-phosphate salvage (GO:0009443)

Inferred computationally, by protein orthology, from the curated rice pathway; names of forms and residue numbers follow that pathway's proteins.

Parent pathway: Cofactor biosyntheses

Steps, following the curated links (steps without a link are placed after those that make their inputs):

(1) ATP+pyridoxamine->ADP+pyridoxamine 5'-phosphate
ATP + PXA => PXAP + ADP
Compartment: cytosol
Enzyme or catalyst: GQ55_3G463000, pyridoxal kinase activity (EC 2.7.1.35)
Where:
  PXA = pyridoxamine
  PXAP = pyridoxamine 5'-phosphate
Next: step 2

(2) Pyridoxamine-phosphate oxidase
PXAP + H2O + O2 => H2O2 + NH3 + PXLP
Compartment: cytosol
Enzyme or catalyst: pyridoxal 5'-phosphate synthase, pyridoxamine phosphate oxidase activity (EC 1.4.3.5)
Where:
  PXLP = pyridoxal 5'-phosphate(2-)
  pyridoxal 5'-phosphate synthase = any of GQ55_9G642600, GQ55_1G034500, GQ55_9G281700

(3) pyridoxal 5'-phosphate synthase
PDXP + O2 => H2O2 + PXLP
Compartment: cytosol
Enzyme or catalyst: pyridoxal 5'-phosphate synthase, pyridoxamine phosphate oxidase activity (EC 1.4.3.5)
Where:
  PDXP = pyridoxine 5'-phosphate

(4) Pyridoxal kinase
ATP + PXL => ADP + PXLP
Compartment: cytosol
Enzyme or catalyst: GQ55_3G463000, pyridoxal kinase activity (EC 2.7.1.35)
Where:
  PXL = pyridoxal

Genes (4): GQ55_1G034500, GQ55_3G463000, GQ55_9G281700, GQ55_9G642600